Chromatin organisation > post-translational histone modification > histone lysine methylation > COMPASS histone trimethylation complex > auxiliary component S2Lb
Marchantia polymorpha, MapMan bin assignment (PLAZA 5.0)

Identifier: 12.3.3.1.4
Parent bin: Chromatin organisation > post-translational histone modification > histone lysine methylation > COMPASS histone trimethylation complex

Genes assigned to this bin (1):
- Mapoly0109s0026
